Organism: Roseicitreum antarcticum. Proteins placed by automatic annotation (unreviewed entries).

Sub-pathway: pyridoxal 5'-phosphate from pyridoxine 5'-phosphate
Step 1 of 1: pyridoxal 5'-phosphate synthase (EC 1.4.3.5). Genes: pdxH (SAMN04488238_106198, A0A1H3A529)
  pyridoxine 5'-phosphate + O2 = pyridoxal 5'-phosphate + H2O2 [RHEA:15149]
  pyridoxamine 5'-phosphate + O2 + H2O = pyridoxal 5'-phosphate + H2O2 + NH4(+) [RHEA:15817]

Pathway: pyridoxal 5'-phosphate salvage (cofactor metabolism) in Roseicitreum antarcticum.
